EMBL GEMs Paraburkholderia sacchari LMG 19450: Glutamate metabolism
Organism: Paraburkholderia sacchari LMG 19450
6 reactions and 14 genes.
The model file names no subsystems; reactions are grouped by the subsystem or pathway that their identifiers have in BiGG, VMH, KEGG or MetaCyc, so a group may be only a fragment of its pathway.

1. Glutaminase (GLUNpp), EC 6.3.5.5
   L-Glutamine + H2O => L-Glutamate + Ammonium  (periplasm)
   Genes: WP_035533179.1 or WP_084225581.1

2. Glutamine synthetase (GLNS), EC 6.3.1.2
   ATP + L-Glutamate + Ammonium => ADP + L-Glutamine + H+ + Phosphate  (cytosol)
   Genes: WP_035525495.1 or WP_035531008.1 or WP_035533959.1

3. Glutaminase (GLUN), EC 6.3.5.5
   L-Glutamine + H2O => L-Glutamate + Ammonium  (cytosol)
   Genes: WP_035521098.1 or WP_035533179.1

4. Glutamate dehydrogenase  NAD (GLUDxi), EC 1.4.1.4
   L-Glutamate + H2O + Nicotinamide adenine dinucleotide => 2-Oxoglutarate + H+ + Nicotinamide adenine dinucleotide - reduced + Ammonium  (cytosol)
   Genes: WP_035524175.1 or WP_035526965.1 or WP_035529946.1 or WP_035534006.1

5. Glutamate dehydrogenase (NADP) (GLUDy), EC 1.4.1.4
   L-Glutamate + H2O + Nicotinamide adenine dinucleotide phosphate <=> 2-Oxoglutarate + H+ + Nicotinamide adenine dinucleotide phosphate - reduced + Ammonium  (cytosol)
   Genes: WP_035524175.1 or WP_035526965.1

6. Glutamate synthase (NADPH) (GLUSy), EC 1.4.1.13
   2-Oxoglutarate + L-Glutamine + H+ + Nicotinamide adenine dinucleotide phosphate - reduced => 2 L-Glutamate + Nicotinamide adenine dinucleotide phosphate  (cytosol)
   Genes: (WP_035525492.1 and WP_052148119.1) or (WP_035531667.1 and WP_035531668.1)

Genes: WP_035525495.1, WP_035531008.1, WP_035533959.1, WP_035524175.1, WP_035526965.1, WP_035529946.1, WP_035534006.1, WP_035521098.1, WP_035533179.1, WP_084225581.1, WP_035525492.1, WP_052148119.1, WP_035531667.1, WP_035531668.1